Hormone signaling - Remersonia thermophila
KEGG pathway rthe04081
Organism: Remersonia thermophila (Eukaryotes > Fungi > Ascomycetes > Sordariomycetes)
Genes are placed on KEGG's reference pathway by orthology. The organism may not use every step.
Class: Environmental Information Processing > Signaling molecules and interaction

Interactions and regulation (reference wiring, genes placed by orthology):
- Key: -> activation, -| inhibition, => induced expression, =| repressed expression, --- binding, -+- dissociation, ..> indirect effect, -/- lost interaction, ... state change.
- 3',5'-Cyclic AMP -> VTJ83DRAFT_1066/VTJ83DRAFT_1804
- VTJ83DRAFT_850 -> VTJ83DRAFT_6793

Genes:
- VTJ83DRAFT_1066 (98121828): protein kinase A [K04345; EC 2.7.11.11]
- VTJ83DRAFT_1804 (98122648): protein kinase A [K04345; EC 2.7.11.11]
- VTJ83DRAFT_6793 (98128187): Ras homolog gene family, member A [K04513]
- VTJ83DRAFT_850 (98129183): guanine nucleotide-binding protein G(I)/G(S)/G(T) subunit beta-1 [K04536]
- VTJ83DRAFT_2590 (98123521): guanine nucleotide-binding protein G(i) subunit alpha [K04630]
- VTJ83DRAFT_4196 (98125302): guanine nucleotide-binding protein G(i) subunit alpha [K04630]
- VTJ83DRAFT_254 (98123465): adiponectin receptor [K07297]
- VTJ83DRAFT_4686 (98125846): adiponectin receptor [K07297]
